One subsystem of AGORA2 Faecalibacterium cf prausnitzii KLE1255, a genome-scale metabolic model of Faecalibacterium cf prausnitzii KLE1255, version 2.01: 13 reactions and 13 genes.

- Citrate ⇌ Isocitrate in the cytosol. Aconitase (EC 4.2.1.3), no gene assigned. Rhea 10339; KEGG R01324; MetaNetX MNXR95384.
- Isocitrate + Nicotinamide adenine dinucleotide phosphate → 2-Oxoglutarate + Carbon dioxide + Nicotinamide adenine dinucleotide phosphate - reduced in the cytosol. Isocitrate Dehydrogenase (NADP) (EC 1.1.1.42), encoded by 748224.3.157_7.peg.
- Citrate + Coenzyme A + proton ⇌ Acetyl-CoA + Water + Oxaloacetate in the cytosol. Oxaloacetate synthase, reversible (EC 2.3.3.1, 2.3.3.3, 4.1.3.7), encoded by 748224.3.1452.peg or 748224.3.2361.peg. MetaNetX MNXR1298.
- L-malate + Nicotinamide adenine dinucleotide ⇌ proton + Nicotinamide adenine dinucleotide - reduced + Oxaloacetate in the cytosol. Malate Dehydrogenase (EC 1.1.1.299, 1.1.1.37), no gene assigned. Rhea 21435; KEGG R00342; MetaNetX MNXR101439.
- ATP + Oxaloacetate ⇌ ADP + Carbon dioxide + Phosphoenolpyruvate in the cytosol. phosphoenolpyruvate carboxykinase (EC 4.1.1.49), encoded by 748224.3.peg.349. MetaNetX MNXR4383.
- Flavin adenine dinucleotide reduced + Ubiquinone-8 ⇌ Flavin adenine dinucleotide oxidized + Ubiquinol-8 in the cytosol. succinate dehyrdogenase (EC 1.3.99.1), encoded by 748224.3.peg.985 and 748224.3.peg.986. MetaNetX MNXR84240.
- Fumarate + Menaquinol 8 → Menaquinone 8 + Succinate in the cytosol. fumarate reductase (EC 1.3.99.1), no gene assigned. MetaNetX MNXR26704.
- Menaquinone 8 + Succinate → Fumarate + Menaquinol 8 in the cytosol. succinate dehydrogenase (irreversible) (menaquinone8), encoded by 748224.3.984_30.peg or 748224.3.986_28.peg.
- 2-Demethylmenaquinol 8 + Fumarate → 2-Demethylmenaquinone 8 + Succinate in the cytosol. fumarate reductase (EC 1.3.99.1), no gene assigned. MetaNetX MNXR69006.
- Flavin adenine dinucleotide oxidized + Succinate ⇌ Flavin adenine dinucleotide reduced + Fumarate in the cytosol. succinate dehydrogenase (EC 1.3.5.2), encoded by 748224.3.peg.1456 or 748224.3.peg.1708 or 748224.3.peg.2230 or 748224.3.peg.2408 or (748224.3.peg.881 and 748224.3.peg.985 and 748224.3.peg.986). MetaNetX MNXR82874.
- Fumarate + Ubiquinol-8 → Ubiquinone-8 + Succinate in the cytosol. fumarate reductase (EC 1.3.99.1), no gene assigned.
- Ubiquinone-8 + Succinate → Fumarate + Ubiquinol-8 in the cytosol. succinate dehydrogenase (irreversible) (EC 1.3.5.2), encoded by 748224.3.984_30.peg or 748224.3.986_28.peg. MetaNetX MNXR69008.
- Fumarate + Water ⇌ L-malate in the cytosol. Fumarase (EC 4.2.1.2), no gene assigned. Rhea 12463; KEGG R01082; MetaNetX MNXR99705.

Genes: 748224.3.157_7.peg, 748224.3.1452.peg, 748224.3.2361.peg, 748224.3.peg.349, 748224.3.peg.1456, 748224.3.peg.1708, 748224.3.peg.2230, 748224.3.peg.2408, 748224.3.peg.881, 748224.3.peg.985, 748224.3.peg.986, 748224.3.984_30.peg, 748224.3.986_28.peg

Subsystem: Citric acid cycle